AGORA2 Paraburkholderia sediminicola LMG 24238: Nitrogen metabolism
Organism: Paraburkholderia sediminicola LMG 24238
6 reactions and 4 genes.
Reactions are grouped by the subsystem they have in other AGORA2 strains.

1. carbamate hydro-lyase (CBMTHL), EC 4.2.1.104
   Cyanate + Water → Carbamate  (cytoplasm)
   Genes: BLT79_RS16475
   MetaNetX MNXR17227

2. carbamate hydro-lyase (CBMTHL2), EC 4.2.1.104
   Carbamate + 2 proton ⇌ Carbon dioxide + Ammonium  (cytoplasm)
   Genes: BLT79_RS16475
   MetaNetX MNXR81877

3. Cyanate C-N-lyase (CYNTCNL)
   Cyanate + proton + Bicarbonate ⇌ Carbamate + Carbon dioxide  (cytoplasm)
   Genes: BLT79_RS16475

4. nitric oxide dioxygenase (NODOx), EC 1.14.12.17
   Nicotinamide adenine dinucleotide - reduced + 2 Nitric oxide + 2 O2 → proton + Nicotinamide adenine dinucleotide + 2 Nitrate  (cytoplasm)
   Genes: BLT79_RS08545
   MetaNetX MNXR3849

5. nitric oxide dioxygenase (NODOy), EC 1.14.12.17
   Nicotinamide adenine dinucleotide phosphate - reduced + 2 Nitric oxide + 2 O2 → proton + Nicotinamide adenine dinucleotide phosphate + 2 Nitrate  (cytoplasm)
   Genes: BLT79_RS08545
   MetaNetX MNXR3850

6. Ureidoglycolate hydrolase (UGLYCH), EC 3.5.3.19
   Water + 2 proton + (-)-Ureidoglycolate → Carbon dioxide + glyoxylate + 2 Ammonium  (cytoplasm)
   Genes: BLT79_RS14215 or BLT79_RS07885
   MetaNetX MNXR84388

Genes: BLT79_RS16475, BLT79_RS08545, BLT79_RS14215, BLT79_RS07885